Tricarboxylic acid cycle in Brevibacillus borstelensis AK1

Class: Carbohydrate metabolism. Proteins placed by automatic annotation (unreviewed entries).

Sub-pathway: oxaloacetate from (S)-malate (quinone route)
Step 1 of 1: malate dehydrogenase (quinone) (EC 1.1.5.4). Genes: mqo (I532_03645, M8DMH8)
  (S)-malate + a quinone = a quinol + oxaloacetate [RHEA:46012]

Sub-pathway: isocitrate from oxaloacetate
Step 1 of 2: citrate synthase (unknown stereospecificity) (EC 2.3.3.16); citrate (Si)-synthase (EC 2.3.3.1). Genes: I532_17713 (M8D550), I532_10047 (M8E1I1)
  oxaloacetate + acetyl-CoA + H2O = citrate + CoA + H(+) [RHEA:16845]
Step 2 of 2: aconitate hydratase (EC 4.2.1.3). Genes: I532_14693 (M8E9G4)
  citrate = D-threo-isocitrate [RHEA:10336]

Sub-pathway: succinate from succinyl-CoA (ligase route)
Step 1 of 1: succinate--CoA ligase (ADP-forming) (EC 6.2.1.5); succinate--CoA ligase (GDP-forming) (EC 6.2.1.4). Genes: sucD (I532_01320, M8DD20), sucC (I532_01325, M8EFG8)
  succinate + ATP + CoA = succinyl-CoA + ADP + phosphate [RHEA:17661]
  GTP + succinate + CoA = succinyl-CoA + GDP + phosphate [RHEA:22120]
